# DNA damage response > homologous recombination repair (HR) > single-strand annealing (SSA) pathway > protein factor (RAD51D)

Organism: Saccharum spontaneum
Source: MapMan bin assignment (PLAZA 5.0)

Genes assigned to this bin (3):
- Sspon.02G0002240-2B
- Sspon.02G0002240-1A
- Sspon.02G0002240-1P

Identifier: 14.3.8.2
Parent bin: DNA damage response > homologous recombination repair (HR) > single-strand annealing (SSA) pathway
